Pyruvate fermentation to lactate in Lasius niger

Class: Fermentation. Proteins placed by automatic annotation (unreviewed entries).

Sub-pathway: (S)-lactate from pyruvate
Step 1 of 1: L-lactate dehydrogenase (EC 1.1.1.27). Genes: RF55_281 (A0A0J7LAF5)
  (S)-lactate + NAD(+) = pyruvate + NADH + H(+) [RHEA:23444]
